Organism: Spirodela polyrhiza
Source: MapMan bin assignment (MapMan store resource 545)

Component (1):
spipo1g0000200

Positioning component (1):
spipo21g0022000

MapMan bin: Protein biosynthesis > translation initiation > eIF2A-eIF5B initiator tRNA carrier complex
Identifier: 17.3.3
Parent bin: Protein biosynthesis > translation initiation
Child terms with annotated genes: Protein biosynthesis > translation initiation > eIF2A-eIF5B initiator tRNA carrier complex > component eIF2A (1); Protein biosynthesis > translation initiation > eIF2A-eIF5B initiator tRNA carrier complex > Met-tRNA positioning component eIF5B (1)
